Type V secretion system in Candidatus Neptunochlamydia REUL1

Genome GCF_963457595.1 (Chlamydiota); 1 of 4 orthologous groups present.

- FhaC, Two-partner (type Vb) secretion system  protein, HlyB/FhaC/ShlB/HecB family (COG2831): R2I63_RS01295 (WP_316358007.1, 537 aa), R2I63_RS04235 (WP_316359210.1, 564 aa), R2I63_RS09535 (WP_316357220.1, 568 aa)
Not found in this genome: TamB (COG2911), Hia (COG5295), EstA (COG5571)
